Chorismate biosynthesis in Streptococcus pantholopis

Class: Metabolic intermediate biosynthesis. Proteins placed by automatic annotation (unreviewed entries).

Sub-pathway: chorismate from D-erythrose 4-phosphate and phosphoenolpyruvate
Step 1 of 7: 3-deoxy-7-phosphoheptulonate synthase (EC 2.5.1.54). Genes: A0O21_00915 (A0A172Q5G0), A0O21_00910 (A0A172Q5I0)
  D-erythrose 4-phosphate + phosphoenolpyruvate + H2O = 7-phospho-2-dehydro-3-deoxy-D-arabino-heptonate + phosphate [RHEA:14717]
Step 2 of 7: 3-dehydroquinate synthase (EC 4.2.3.4). Genes: aroB (A0O21_03575, A0A172Q6U5)
  7-phospho-2-dehydro-3-deoxy-D-arabino-heptonate = 3-dehydroquinate + phosphate [RHEA:21968]
Step 3 of 7: 3-dehydroquinate dehydratase (EC 4.2.1.10). Genes: aroD (A0O21_03565, A0A172Q6S9), aroD (A0O21_07050, A0A172Q8S3)
  3-dehydroquinate = 3-dehydroshikimate + H2O [RHEA:21096]
Step 4 of 7: shikimate dehydrogenase (NADP(+)) (EC 1.1.1.25). Genes: aroE (A0O21_03570, A0A172Q6Q4)
  shikimate + NADP(+) = 3-dehydroshikimate + NADPH + H(+) [RHEA:17737]
Step 4 of 7: shikimate dehydrogenase (NADP(+)) (EC 1.1.1.25); quinate/shikimate dehydrogenase [NAD(P)(+)] (EC 1.1.1.282); quinate/shikimate dehydrogenase (NAD(+)) (EC 1.1.1.24). Genes: aroE (A0O21_07060, A0A172QAH9)
  shikimate + NADP(+) = 3-dehydroshikimate + NADPH + H(+) [RHEA:17737]
  shikimate + NAD(+) = 3-dehydroshikimate + NADH + H(+) [RHEA:17741]
  L-quinate + NAD(+) = 3-dehydroquinate + NADH + H(+) [RHEA:22364]
Step 5 of 7: shikimate kinase (EC 2.7.1.71). Genes: aroK (A0O21_03205, A0A172Q6N1)
  shikimate + ATP = 3-phosphoshikimate + ADP + H(+) [RHEA:13121]
Step 6 of 7: 3-phosphoshikimate 1-carboxyvinyltransferase (EC 2.5.1.19). Genes: aroA (A0O21_03200, A0A172Q6M1)
  3-phosphoshikimate + phosphoenolpyruvate = 5-O-(1-carboxyvinyl)-3-phosphoshikimate + phosphate [RHEA:21256]
Step 7 of 7: chorismate synthase (EC 4.2.3.5). Genes: aroC (A0O21_03580, A0A172Q6V1)
  5-O-(1-carboxyvinyl)-3-phosphoshikimate = chorismate + phosphate [RHEA:21020]
